Propanoyl-CoA degradation in Alaudala cheleensis

Class: Metabolic intermediate metabolism. Proteins placed by automatic annotation (unreviewed entries).

Sub-pathway: succinyl-CoA from propanoyl-CoA
Step 1 of 3: propionyl-CoA carboxylase (EC 6.4.1.3). Genes: Pcca (ALACHE_R14334, A0A7L2BL00)
  propanoyl-CoA + hydrogencarbonate + ATP = (S)-methylmalonyl-CoA + ADP + phosphate + H(+) [RHEA:23720]
  butanoyl-CoA + hydrogencarbonate + ATP = (2S)-ethylmalonyl-CoA + ADP + phosphate + H(+) [RHEA:59520]
